# Phenylalanine metabolism - Dyadobacter endophyticus
KEGG pathway dend00360
Organism: Dyadobacter endophyticus (Prokaryotes > Bacteria > Bacteroidota > Dyadobacter)
Derived from the reference map by orthology, which does not show that the pathway is active here.
Only part of this genome's gene assignments is listed here.
Class: Metabolism > Amino acid metabolism

Reactions:
* 2-(1,2-Epoxy-1,2-dihydrophenyl)acetyl-CoA <=> 2-Oxepin-2(3H)-ylideneacetyl-CoA (R09837, EC 5.3.3.18). Catalysed by 2-(1,2-epoxy-1,2-dihydrophenyl)acetyl-CoA isomerase: ACN9ML_24105.
* 3-Oxo-5,6-dehydrosuberyl-CoA => 5-Carboxy-2-pentenoyl-CoA. 3-Oxo-5,6-dehydrosuberyl-CoA + CoA <=> 5-Carboxy-2-pentenoyl-CoA + Acetyl-CoA (R09839, EC 2.3.1.223). Catalysed by 2-(1,2-epoxy-1,2-dihydrophenyl)acetyl-CoA isomerase: ACN9ML_24105.
* L-Phenylalanine => 2-Phenylacetamide. L-Phenylalanine + Oxygen <=> 2-Phenylacetamide + CO2 (R00698, EC 1.11.1.21). Catalysed by catalase-peroxidase: katG (ACN9ML_04955).
